Organism: Brassica napus
Source: MapMan bin assignment (PLAZA 5.0)

Genes assigned to this bin (9):
A03p30230, C09p32960, C01p26760, A01p21430, C03p36370, A09p26000, C02p18360, C03p36480, C05p30100

MapMan bin: Vesicle trafficking > post-Golgi trafficking > target membrane fusion > regulation > regulatory ATPase (NSF/SEC18)
Identifier: 22.3.5.2.4
Parent bin: Vesicle trafficking > post-Golgi trafficking > target membrane fusion > regulation
